Protein modification > phosphorylation > CK protein kinase superfamily > protein kinase (MLK)
Oryza sativa Japonica Group, MapMan bin assignment (MapMan store resource 541)

Identifier: 18.4.4.2
Parent bin: Protein modification > phosphorylation > CK protein kinase superfamily

Genes assigned to this bin (6):
LOC4324710, LOC4326170, LOC4327338, LOC4334396, LOC4338058, LOC4342515
